Organism: Utricularia gibba
Source: MapMan bin assignment (PLAZA 5.0)

Kinase (3):
unitig_699.g19980, unitig_747.g21103, unitig_8.g2888

MapMan bin: Cellular respiration > pyruvate oxidation > mitochondrial pyruvate dehydrogenase complex > regulation
Identifier: 2.2.1.4
Parent bin: Cellular respiration > pyruvate oxidation > mitochondrial pyruvate dehydrogenase complex
Child terms with annotated genes: Cellular respiration > pyruvate oxidation > mitochondrial pyruvate dehydrogenase complex > regulation > pyruvate dehydrogenase kinase (3)
